Pathway: Pyrimidine metabolism - Capillimicrobium parvum
KEGG pathway sbae00240
Organism: Capillimicrobium parvum (Prokaryotes > Bacteria > Actinomycetota > Capillimicrobium)
Derived from the reference map by orthology, which does not show that the pathway is active here.
Class: Metabolism > Nucleotide metabolism

Pyrimidine ribonucleotide biosynthesis, UMP => UDP/UTP,CDP/CTP (module M00052, complete in this genome):
1. UMP <=> UDP. ATP + UMP <=> ADP + UDP (R00158, EC 2.7.4.22). Catalysed by uridylate kinase: pyrH (DSM104329_02726).
2. UDP <=> UTP. ATP + UDP <=> ADP + UTP (R00156, EC 2.7.4.6). Catalysed by nucleoside-diphosphate kinase: ndk (DSM104329_03966).
3. UTP => CTP. ATP + UTP + Ammonia <=> ADP + Orthophosphate + CTP (R00571, EC 6.3.4.2). Catalysed by CTP synthase: pyrG (DSM104329_03513). Alternatively: ATP + UTP + L-Glutamine + H2O <=> ADP + Orthophosphate + CTP + L-Glutamate (R00573, EC 6.3.4.2). Catalysed by CTP synthase: pyrG.
4. CTP <=> CDP. ATP + CDP <=> ADP + CTP (R00570, EC 2.7.4.6). Catalysed by nucleoside-diphosphate kinase: ndk.

De novo pyrimidine biosynthesis, glutamine (+ PRPP) => UMP (module M00051, partly present):
1. L-Glutamine => Carbamoyl phosphate. 2 ATP + L-Glutamine + HCO3- + H2O <=> 2 ADP + Orthophosphate + L-Glutamate + Carbamoyl phosphate (R00575, EC 6.3.5.5). Catalysed by carbamoyl-phosphate synthase large subunit: carB_1 (DSM104329_03160); carbamoyl-phosphate synthase small subunit: carA (DSM104329_03161).
2. Carbamoyl phosphate => N-Carbamoyl-L-aspartate. Carbamoyl phosphate + L-Aspartate <=> Orthophosphate + N-Carbamoyl-L-aspartate (R01397, EC 2.1.3.2). Catalysed by aspartate carbamoyltransferase catalytic subunit: pyrB (DSM104329_03163).
3. N-Carbamoyl-L-aspartate <=> (S)-Dihydroorotate. (S)-Dihydroorotate + H2O <=> N-Carbamoyl-L-aspartate (R01993, EC 3.5.2.3). Catalysed by dihydroorotase: pyrC (DSM104329_03162).
4. (S)-Dihydroorotate <=> Orotate. (S)-Dihydroorotate + Quinone <=> Orotate + Hydroquinone (R01868, EC 1.3.5.2). Catalysed by dihydroorotate dehydrogenase: pyrD (DSM104329_03159).
5. Orotate + 5-Phospho-alpha-D-ribose 1-diphosphate <=> Orotidine 5'-phosphate. Orotidine 5'-phosphate + Diphosphate <=> Orotate + 5-Phospho-alpha-D-ribose 1-diphosphate (R01870, EC 2.4.2.10). Catalysed by orotate phosphoribosyltransferase: pyrE (DSM104329_05700).
6. Orotidine 5'-phosphate => UMP. Orotidine 5'-phosphate <=> UMP + CO2 (R00965, EC 4.1.1.23). Catalysed by orotidine-5'-phosphate decarboxylase: pyrF (DSM104329_04106).

Pyrimidine deoxyribonucleotide biosynthesis, UDP => dTTP (module M00938, partly present):
1. UDP => dUDP. dUDP + Thioredoxin disulfide + H2O <=> Thioredoxin + UDP (R02018, EC 1.17.4.1). Catalysed by ribonucleoside-diphosphate reductase alpha chain: nrdJ (DSM104329_04974).
2. dUDP <=> dUTP. ATP + dUDP <=> ADP + dUTP (R02331, EC 2.7.4.6). Catalysed by nucleoside-diphosphate kinase: ndk.
3. dUTP => dUMP. dUTP + H2O <=> dUMP + Diphosphate (R02100, EC 3.6.1.23). Catalysed by dUTP diphosphatase: dut (DSM104329_03064).
4. dUMP => dTMP. Reaction R02101 or R06613. No gene is listed for this step.
5. dTMP => dTDP. ATP + dTMP <=> ADP + dTDP (R02094, EC 2.7.4.9). Catalysed by dTMP kinase: tmk (DSM104329_04968).
6. dTDP <=> dTTP. ATP + dTDP <=> ADP + dTTP (R02093, EC 2.7.4.6). Catalysed by nucleoside-diphosphate kinase: ndk.

Deoxyribonucleotide biosynthesis, ADP/GDP/CDP/UDP => dATP/dGTP/dCTP/dUTP (module M00053, partly present):
1. ADP => dADP. dADP + Thioredoxin disulfide + H2O <=> Thioredoxin + ADP (R02017, EC 1.17.4.1). Catalysed by ribonucleoside-diphosphate reductase alpha chain: nrdJ.
2. dADP => dATP. ATP + dADP <=> ADP + dATP (R01137, EC 2.7.4.6). Catalysed by nucleoside-diphosphate kinase: ndk.
3. New starting compound: GDP => dGDP. dGDP + Thioredoxin disulfide + H2O <=> GDP + Thioredoxin (R02019, EC 1.17.4.1). Catalysed by ribonucleoside-diphosphate reductase alpha chain: nrdJ.
4. dGDP => dGTP. ATP + dGDP <=> ADP + dGTP (R01857, EC 2.7.4.6). Catalysed by nucleoside-diphosphate kinase: ndk.
5. New starting compound: CDP => dCDP. dCDP + Thioredoxin disulfide + H2O <=> Thioredoxin + CDP (R02024, EC 1.17.4.1). Catalysed by ribonucleoside-diphosphate reductase alpha chain: nrdJ.
6. dCDP <=> dCTP. ATP + dCDP <=> ADP + dCTP (R02326, EC 2.7.4.6). Catalysed by nucleoside-diphosphate kinase: ndk.
7. New starting compound: UDP => dUDP. Reaction R02018 (nrdJ), as in step 1 of module M00938.
8. dUDP <=> dUTP. Reaction R02331 (ndk), as in step 2 of module M00938.

Further reactions:
3-Ureidopropionate => beta-Alanine. 3-Ureidopropionate + H2O <=> beta-Alanine + CO2 + Ammonia (R00905, EC 3.5.1.6). Catalysed by beta-ureidopropionase / N-carbamoyl-L-amino-acid hydrolase: amaB_1 (DSM104329_00657).
(R)-3-Ureidoisobutyrate => (R)-3-Amino-2-methylpropanoate. (R)-3-Ureidoisobutyrate + H2O <=> (R)-3-Amino-2-methylpropanoate + CO2 + Ammonia (R04666, EC 3.5.1.6). Catalysed by beta-ureidopropionase / N-carbamoyl-L-amino-acid hydrolase: amaB_1.
Uracil => UMP. UMP + Diphosphate <=> Uracil + 5-Phospho-alpha-D-ribose 1-diphosphate (R00966, EC 2.4.2.9). Catalysed by uracil phosphoribosyltransferase: upp (DSM104329_04754); pyrimidine operon attenuation protein / uracil phosphoribosyltransferase: pyrR (DSM104329_03164).
UMP => Uridine. UMP + H2O <=> Uridine + Orthophosphate (R00963, EC 3.1.3.5). Catalysed by 5'-nucleotidase: hdpA (DSM104329_03017); 5'/3'-nucleotidase: surE (DSM104329_04634).
dUMP => dUDP. ATP + dUMP <=> ADP + dUDP (R02098, EC 2.7.4.9). Catalysed by dTMP kinase: tmk.
dUMP => Deoxyuridine. dUMP + H2O <=> Deoxyuridine + Orthophosphate (R02102, EC 3.1.3.5). Catalysed by 5'-nucleotidase: hdpA; 5'/3'-nucleotidase: surE.
dTMP => Thymidine. dTMP + H2O <=> Thymidine + Orthophosphate (R01569, EC 3.1.3.5). Catalysed by 5'-nucleotidase: hdpA; 5'/3'-nucleotidase: surE.
dTTP => dTMP. dTTP + H2O <=> dTMP + Diphosphate (R11323, EC 3.6.1.-). Catalysed by nucleoside triphosphate pyrophosphatase: maf (DSM104329_03965).
UTP => UMP. UTP + H2O <=> UMP + Diphosphate (R00662, EC 3.6.1.-). Catalysed by nucleoside triphosphate pyrophosphatase: maf.
CTP => CMP. CTP + H2O <=> CMP + Diphosphate (R00515, EC 3.6.1.-). Catalysed by nucleoside triphosphate pyrophosphatase: maf.
CMP => Cytidine. CMP + H2O <=> Cytidine + Orthophosphate (R00511, EC 3.1.3.5). Catalysed by 5'-nucleotidase: hdpA; 5'/3'-nucleotidase: surE.
CMP <=> CDP. ATP + CMP <=> ADP + CDP (R00512, EC 2.7.4.25). Catalysed by CMP/dCMP kinase: cmk (DSM104329_02193).
dCMP => Deoxycytidine. dCMP + H2O <=> Deoxycytidine + Orthophosphate (R01664, EC 3.1.3.5). Catalysed by 5'-nucleotidase: hdpA; 5'/3'-nucleotidase: surE.
dCMP <=> dCDP. ATP + dCMP <=> ADP + dCDP (R01665, EC 2.7.4.25). Catalysed by CMP/dCMP kinase: cmk.
2'-Deoxy-5-hydroxymethylcytidine-5'-diphosphate => 2'-Deoxy-5-hydroxymethylcytidine-5'-triphosphate. 2'-Deoxy-5-hydroxymethylcytidine-5'-diphosphate + ATP <=> 2'-Deoxy-5-hydroxymethylcytidine-5'-triphosphate + ADP (R00139, EC 2.7.4.6). Catalysed by nucleoside-diphosphate kinase: ndk.
dCTP => dUTP. dCTP + H2O <=> dUTP + Ammonia (R02325, EC 3.5.4.13). Catalysed by dCTP deaminase: dcd (DSM104329_00498).
2',3'-Cyclic UMP => 3'-UMP. 2',3'-Cyclic UMP + H2O <=> 3'-UMP (R03538, EC 3.1.4.16). Catalysed by 2',3'-cyclic-nucleotide 2'-phosphodiesterase: ymdB (DSM104329_05745).
3'-UMP => Uridine. 3'-UMP + H2O <=> Uridine + Orthophosphate (R01877, EC 3.1.3.6). Catalysed by 5'/3'-nucleotidase: surE.
2',3'-Cyclic CMP => 3'-CMP. 2',3'-Cyclic CMP + H2O <=> 3'-CMP (R03929, EC 3.1.4.16). Catalysed by 2',3'-cyclic-nucleotide 2'-phosphodiesterase: ymdB.
3'-CMP => Cytidine. 3'-CMP + H2O <=> Cytidine + Orthophosphate (R02370, EC 3.1.3.6). Catalysed by 5'/3'-nucleotidase: surE.

Modules complete in this genome:
Pyrimidine ribonucleotide biosynthesis, UMP => UDP/UTP,CDP/CTP (M00052)
